L-tryptophan biosynthesis in Methanobacterium formicicum

Class: Amino-acid biosynthesis. Proteins placed by automatic annotation (unreviewed entries).

Sub-pathway: L-tryptophan from chorismate
Step 1 of 5: anthranilate synthase (EC 4.1.3.27). Genes: trpE (MB9_0333, A0A090I111)
  chorismate + L-glutamine = anthranilate + pyruvate + L-glutamate + H(+) [RHEA:21732]
Step 2 of 5: anthranilate phosphoribosyltransferase (EC 2.4.2.18). Genes: trpD (MB9_0327, A0A090I1A0)
  N-(5-phospho-beta-D-ribosyl)anthranilate + diphosphate = 5-phospho-alpha-D-ribose 1-diphosphate + anthranilate [RHEA:11768]
Step 3 of 5: phosphoribosylanthranilate isomerase (EC 5.3.1.24). Genes: trpF (MB9_0330, A0A089ZIU1)
  N-(5-phospho-beta-D-ribosyl)anthranilate = 1-(2-carboxyphenylamino)-1-deoxy-D-ribulose 5-phosphate [RHEA:21540]
Step 4 of 5: indole-3-glycerol-phosphate synthase (EC 4.1.1.48). Genes: MB9_0331 (A0A089ZFC3)
  1-(2-carboxyphenylamino)-1-deoxy-D-ribulose 5-phosphate + H(+) = (1S,2R)-1-C-(indol-3-yl)glycerol 3-phosphate + CO2 + H2O [RHEA:23476]
Step 5 of 5: tryptophan synthase (EC 4.2.1.20). Genes: trpA (MB9_0328, A0A089ZHJ6), trpB2 (MB9_0022, A0A089ZUL5), trpB1 (MB9_0329, A0A090I6D0)
  (1S,2R)-1-C-(indol-3-yl)glycerol 3-phosphate + L-serine = D-glyceraldehyde 3-phosphate + L-tryptophan + H2O [RHEA:10532]
